MapMan bin: Protein homeostasis > proteolysis > cysteine-type peptidase activities > C13-class asparaginyl endopeptidase (Legumain)
Species: Dioscorea dumetorum
Database: MapMan bin assignment (PLAZA 5.0)
Identifier: 19.4.1.3
Parent bin: Protein homeostasis > proteolysis > cysteine-type peptidase activities

Genes assigned to this bin (5):
- DDU662G0014
- DDU314G0084
- DDU613G0263
- DDU613G0211
- DDU521G0166
